Lipids in Chloroflexus aggregans DSM 9485
Subsystem of EMBL GEMs Chloroflexus aggregans DSM 9485, a genome-scale metabolic model of Chloroflexus aggregans DSM 9485. It holds 6 reactions and 4 genes.
The model file names no subsystems; reactions are grouped by the subsystem or pathway that their identifiers have in BiGG, VMH, KEGG or MetaCyc, so a group may be only a fragment of its pathway.

reaction | equation | compartment | EC | gene rule | PMID
ACACT5r_1: Acetyl CoA C acyltransferase  decanoyl CoA | Acetyl-CoA + Decanoyl CoA <=> 3-Oxododecanoyl-CoA + CoA | cytosol | 2.3.1.16 | WP_012615660.1 | -
ACACT6r_1: Acetyl CoA C acyltransferase  dodecanoyl CoA | Acetyl-CoA + Dodecanoyl CoA n C120CoA <=> 3-Oxotetradecanoyl-CoA + CoA | cytosol | - | WP_012615660.1 | -
ACOAD20: Acyl CoA dehydrogenase  2 methylbutnoyl CoA | O2 + 2 2-Methylbutanoyl-CoA => 2 H2O + 2 Trans-2-Methylbut-2-enoyl-CoA | cytosol | 1.3.99.2 | WP_012615516.1 | -
ACOAD4_1: Acyl CoA dehydrogenase  decanoyl CoA | NAD+ + Decanoyl CoA <=> Trans-Dec-2-enoyl-CoA + H+ + NADH | cytosol | 1.1.1, 1.3.99.3 | WP_012615708.1 | -
ACOAD5_1: Acyl CoA dehydrogenase  dodecanoyl CoA | NAD+ + Dodecanoyl CoA n C120CoA <=> H+ + NADH + Trans Dodec 2 enoyl CoA | cytosol | - | WP_012615708.1 | -
HACOADr: 3 hydroxyacyl CoA dehydrogenase | NAD+ + 3-Hydroxy-2-methylpropanoate => H+ + NADH + S Methylmalonate semialdehyde | cytosol | - | WP_012615659.1 | -

Genes: WP_012615660.1, WP_012615516.1, WP_012615708.1, WP_012615659.1